A KEGG organism pathway
Organism: Ceratosolen solmsi marchali (fig wasp) (Eukaryotes > Animals > Insects > Hymenoptera)
Genes are placed on KEGG's reference pathway by orthology. The organism may not use every step.

## Reaction sequence 1
Step 1: L-Glutamate => gamma-L-Glutamyl-L-cysteine. ATP + L-Glutamate + L-Cysteine <=> ADP + Orthophosphate + gamma-L-Glutamyl-L-cysteine (R00894, EC 6.3.2.2). Catalysed by glutamate---cysteine ligase catalytic subunit: Gclc (105361048); glutamate---cysteine ligase regulatory subunit: Gclm (105363496).
Step 2: gamma-L-Glutamyl-L-cysteine => Glutathione. ATP + gamma-L-Glutamyl-L-cysteine + Glycine <=> ADP + Orthophosphate + Glutathione (R00497, EC 6.3.2.3). Catalysed by glutathione synthase: 105364754.

## Further reactions
* gamma-L-Glutamyl-L-cysteine => L-Cysteine + 5-Oxoproline. gamma-L-Glutamyl-L-cysteine <=> 5-Oxoproline + L-Cysteine (R02743, EC 4.3.2.9). Catalysed by gamma-glutamylcyclotransferase: 105361426.
* 5-Oxoproline => L-Glutamate. ATP + 5-Oxoproline + 2 H2O <=> ADP + Orthophosphate + L-Glutamate (R00251, EC 3.5.2.9). Catalysed by 5-oxoprolinase (ATP-hydrolysing): 105365817.
* Glutathione => Cys-Gly + L-Glutamate. Glutathione + H2O <=> Cys-Gly + L-Glutamate (R00494, EC 3.4.19.13). Catalysed by gamma-glutamyltranspeptidase / glutathione hydrolase / leukotriene-C4 hydrolase: 105368535, 105360011.
* Cys-Gly => Glycine + L-Cysteine. Cys-Gly + H2O <=> L-Cysteine + Glycine (R00899, EC 3.4.11.1, 3.4.11.2). Catalysed by leucyl aminopeptidase: Dip-B (105367881); aminopeptidase N: superdeath (105361784), 105362249, 105362417.
* Glutathione disulfide <=> Glutathione. Pyrimidodiazepine + Glutathione disulfide + H2O <=> 6-Pyruvoyltetrahydropterin + 2 Glutathione (R03984, EC 1.5.4.1). Catalysed by pyrimidodiazepine synthase: 105363631.
* Glutathione + L-Amino acid => (5-L-Glutamyl)-L-amino acid + Cys-Gly. Glutathione + L-Amino acid <=> Cys-Gly + (5-L-Glutamyl)-L-amino acid (R01262, EC 2.3.2.2). Catalysed by gamma-glutamyltranspeptidase / glutathione hydrolase / leukotriene-C4 hydrolase: 105368535, 105360011.
* (5-L-Glutamyl)-L-amino acid <=> 5-Oxoproline + L-Amino acid (R03749, EC 4.3.2.9). Catalysed by gamma-glutamylcyclotransferase: 105361426.
* Glutathione => Glutathione disulfide. Lipid hydroperoxide + 2 Glutathione <=> Lipid + Glutathione disulfide + 2 H2O (R03167, EC 1.11.1.12). Catalysed by phospholipid-hydroperoxide glutathione peroxidase: 105366802.
* RX + Glutathione => R-S-Glutathione. RX + Glutathione <=> Halide + R-S-Glutathione (R03522, EC 2.5.1.18). Catalysed by glutathione S-transferase: 105366403, 105362421, 105361786, 105362250; prostaglandin-H2 D-isomerase / glutathione transferase: 105362704, 105361558, 105363825, 105363774.
* R-S-Glutathione => R-S-Cysteinylglycine + L-Glutamate. R-S-Glutathione + H2O <=> R-S-Cysteinylglycine + L-Glutamate (R03916, EC 2.3.2.2). Catalysed by gamma-glutamyltranspeptidase / glutathione hydrolase / leukotriene-C4 hydrolase: 105368535, 105360011.
* R-S-Cysteinylglycine => S-Substituted L-cysteine + Glycine. R-S-Cysteinylglycine + H2O <=> S-Substituted L-cysteine + Glycine (R04951, EC 3.4.11.1, 3.4.11.2). Catalysed by leucyl aminopeptidase: Dip-B; aminopeptidase N: superdeath, 105362249, 105362417.
* Glutathione <=> Cys-Gly + 5-Oxoproline (R11861, EC 4.3.2.7). Catalysed by glutathione-specific gamma-glutamylcyclotransferase: 105360633.
* Glutathione => Glutathione disulfide. 2 Glutathione + ROOH <=> Glutathione disulfide + H2O + ROH (R12578, EC 1.11.1.27). Catalysed by peroxiredoxin 6: Prx6a (105368698).
* Spermidine => Spermine. S-Adenosylmethioninamine + Spermidine <=> 5'-Methylthioadenosine + Spermine (R02869, EC 2.5.1.22). Catalysed by spermine synthase: Sms (105366297).
* Tryparedoxin => Tryparedoxin disulfide. 2'-Deoxyribonucleoside diphosphate + Tryparedoxin disulfide + H2O <=> Ribonucleoside diphosphate + Tryparedoxin (R08363, EC 1.17.4.1). Catalysed by ribonucleoside-diphosphate reductase subunit M1: RnrL (105360570); ribonucleoside-diphosphate reductase subunit M2: RnrS (105367942).
* Trypanothione => Trypanothione disulfide. 2'-Deoxyribonucleoside diphosphate + Trypanothione disulfide + H2O <=> Ribonucleoside diphosphate + Trypanothione (R08364, EC 1.17.4.1). Catalysed by ribonucleoside-diphosphate reductase subunit M1: RnrL; ribonucleoside-diphosphate reductase subunit M2: RnrS.
* NADP+ => NADPH. Isocitrate + NADP+ <=> 2-Oxoglutarate + CO2 + NADPH + H+ (R00267, EC 1.1.1.42). Catalysed by isocitrate dehydrogenase: Idh (105368315).
* NADP+ => NADPH. 6-Phospho-D-gluconate + NADP+ <=> D-Ribulose 5-phosphate + CO2 + NADPH + H+ (R01528, EC 1.1.1.44). Catalysed by 6-phosphogluconate dehydrogenase: Pgd (105360238).
* NADP+ => NADPH. beta-D-Glucose 6-phosphate + NADP+ <=> D-Glucono-1,5-lactone 6-phosphate + NADPH + H+ (R02736, EC 1.1.1.363, 1.1.1.49). Catalysed by glucose-6-phosphate 1-dehydrogenase: 105359169, Zw (105362479).
* L-Ornithine => Putrescine. L-Ornithine <=> Putrescine + CO2 (R00670, EC 4.1.1.17). Catalysed by ornithine decarboxylase: 105366278, 105367277.
* Putrescine => Spermidine. S-Adenosylmethioninamine + Putrescine <=> 5'-Methylthioadenosine + Spermidine (R01920, EC 2.5.1.16). Catalysed by spermidine synthase: SpdS (105366965).
* Cadaverine => Aminopropylcadaverine. S-Adenosylmethioninamine + Cadaverine <=> 5'-Methylthioadenosine + Aminopropylcadaverine (R08359, EC 2.5.1.16). Catalysed by spermidine synthase: SpdS.

Name of this pathway: Glutathione metabolism - Ceratosolen solmsi marchali (fig wasp)
KEGG pathway csol00480
Class: Metabolism > Metabolism of other amino acids

## Modules complete in this genome
* Glutathione biosynthesis, glutamate => glutathione (M00118)
